Protein homeostasis > ubiquitin-proteasome system > ubiquitin-fold protein conjugation > ubiquitin conjugation (ubiquitylation) > ubiquitin-ligase E3 activities > RBR-type E3 ligase activities > E3 ubiquitin ligase (RBR-Ariadne)
Selaginella moellendorffii, MapMan bin assignment (PLAZA 5.0)

Identifier: 19.2.2.1.4.4.1
Parent bin: Protein homeostasis > ubiquitin-proteasome system > ubiquitin-fold protein conjugation > ubiquitin conjugation (ubiquitylation) > ubiquitin-ligase E3 activities > RBR-type E3 ligase activities

Genes assigned to this bin (3):
- SMO196G0066
- SMO228G0159
- SMO270G0102
